One subsystem of ecYeastGEM (ecModels, model), a genome-scale metabolic model of Saccharomyces cerevisiae S288C: 246 reactions and 61 genes (part 2 of 2).

129. pyruvate decarboxylase (No3)
   4.4803e-06 prot_P16467 + pmet_r_0959 => acetaldehyde + CO2  (cytoplasm)
   Genes: PDC5

130. pyruvate kinase (No2)
   pmet_r_0962 + 1.1973e-06 prot_P52489 => ATP + pyruvate  (cytoplasm)
   Genes: PYK2

131. enolase (reversible) (arm)
   H2O + phosphoenolpyruvate => pmet_r_0366_REV  (cytoplasm)
   Genes: ERR2 or ENO1 or ENO2 or ERR3 or ERR1

132. enolase (reversible) (No1)
   8.1531e-06 prot_P0CX11 + pmet_r_0366_REV => 2-phospho-D-glyceric acid  (cytoplasm)
   Genes: ERR2

133. phosphoglycerate mutase (reversible) (arm)
   2-phospho-D-glyceric acid => pmet_r_0893_REV  (cytoplasm)
   Genes: YOR283W or GPM1

134. phosphoglycerate mutase (reversible) (No1)
   3.3347e-07 prot_Q12040 + pmet_r_0893_REV => 3-phosphonato-D-glycerate(3-)  (cytoplasm)
   Genes: YOR283W

135. phosphoglycerate kinase (reversible) (No1)
   3-phosphonato-D-glycerate(3-) + ATP + 5.1757e-07 prot_P00560 => 1,3-bisphospho-D-glycerate + ADP  (cytoplasm)
   Genes: PGK1

136. glyceraldehyde-3-phosphate dehydrogenase (reversible) (arm)
   1,3-bisphospho-D-glycerate + H+ + NADH => pmet_r_0486_REV  (cytoplasm)
   Genes: TDH3 or TDH1 or TDH2

137. glyceraldehyde-3-phosphate dehydrogenase (reversible) (No1)
   3.0525e-05 prot_P00359 + pmet_r_0486_REV => glyceraldehyde 3-phosphate + NAD + phosphate  (cytoplasm)
   Genes: TDH3

138. fructose-bisphosphate aldolase (reversible) (No1)
   dihydroxyacetone phosphate + glyceraldehyde 3-phosphate + 8.547e-06 prot_P14540 => D-fructose 1,6-bisphosphate  (cytoplasm)
   Genes: FBA1

139. triose-phosphate isomerase (reversible) (No1)
   glyceraldehyde 3-phosphate + 3.2067e-08 prot_P00942 => dihydroxyacetone phosphate  (cytoplasm)
   Genes: TPI1

140. D-fructose 1-phosphate D-glyceraldehyde-3-phosphate-lyase (reversible) (No1)
   D-glyceraldehyde + dihydroxyacetone phosphate => D-fructose 1-phosphate  (cytoplasm)
   Genes: FBA1

141. D-fructose 1-phosphate D-glyceraldehyde-3-phosphate-lyase (No1)
   D-fructose 1-phosphate => D-glyceraldehyde + dihydroxyacetone phosphate  (cytoplasm)
   Genes: FBA1

142. sedoheptulose 1,7-bisphosphate D-glyceraldehyde-3-phosphate-lyase (reversible) (No1)
   D-erythrose 4-phosphate + dihydroxyacetone phosphate => sedoheptulose 1,7-bisphosphate  (cytoplasm)
   Genes: FBA1

143. sedoheptulose 1,7-bisphosphate D-glyceraldehyde-3-phosphate-lyase (No1)
   sedoheptulose 1,7-bisphosphate => D-erythrose 4-phosphate + dihydroxyacetone phosphate  (cytoplasm)
   Genes: FBA1

144. sedoheptulose bisphosphatase (No1)
   H2O + sedoheptulose 1,7-bisphosphate + 6.6138e-05 prot_P36136 => phosphate + sedoheptulose 7-phosphate  (cytoplasm)
   Genes: SHB17

145. phosphofructokinase (s7p) (arm)
   ATP + sedoheptulose 7-phosphate => pmet_r_0887  (cytoplasm)
   Genes: PFK2 or (PFK1 and PFK2)

146. phosphofructokinase (s7p) (No1)
   7.7809e-07 prot_P16862 + pmet_r_0887 => ADP + H+ + sedoheptulose 1,7-bisphosphate  (cytoplasm)
   Genes: PFK2

147. phosphofructokinase (s7p) (No2)
   4.3268e-07 prot_P16862 + 4.3268e-07 prot_P16861 + pmet_r_0887 => ADP + H+ + sedoheptulose 1,7-bisphosphate  (cytoplasm)
   Genes: PFK1 and PFK2

148. glyceraldehyde-3-phosphate dehydrogenase (reversible) (No2)
   9.57854e-06 prot_P00360 + pmet_r_0486_REV => glyceraldehyde 3-phosphate + NAD + phosphate  (cytoplasm)
   Genes: TDH1

149. glyceraldehyde-3-phosphate dehydrogenase (reversible) (No3)
   1.66334e-05 prot_P00358 + pmet_r_0486_REV => glyceraldehyde 3-phosphate + NAD + phosphate  (cytoplasm)
   Genes: TDH2

150. phosphoglycerate mutase (reversible) (No2)
   4.8225e-07 prot_P00950 + pmet_r_0893_REV => 3-phosphonato-D-glycerate(3-)  (cytoplasm)
   Genes: GPM1

151. enolase (reversible) (No2)
   1.20773e-06 prot_P00924 + pmet_r_0366_REV => 2-phospho-D-glyceric acid  (cytoplasm)
   Genes: ENO1

152. enolase (reversible) (No3)
   3.9124e-06 prot_P00925 + pmet_r_0366_REV => 2-phospho-D-glyceric acid  (cytoplasm)
   Genes: ENO2

153. enolase (reversible) (No4)
   8.1531e-06 prot_P42222 + pmet_r_0366_REV => 2-phospho-D-glyceric acid  (cytoplasm)
   Genes: ERR3

154. enolase (reversible) (No5)
   8.1531e-06 prot_P0CX10 + pmet_r_0366_REV => 2-phospho-D-glyceric acid  (cytoplasm)
   Genes: ERR1

155. enolase (No2)
   pmet_r_0366 + 1.20773e-06 prot_P00924 => H2O + phosphoenolpyruvate  (cytoplasm)
   Genes: ENO1

156. enolase (No3)
   pmet_r_0366 + 3.9124e-06 prot_P00925 => H2O + phosphoenolpyruvate  (cytoplasm)
   Genes: ENO2

157. enolase (No4)
   pmet_r_0366 + 1.2077e-06 prot_P42222 => H2O + phosphoenolpyruvate  (cytoplasm)
   Genes: ERR3

158. enolase (No5)
   pmet_r_0366 + 1.2077e-06 prot_P0CX10 => H2O + phosphoenolpyruvate  (cytoplasm)
   Genes: ERR1

159. phosphoglycerate mutase (No2)
   4.8225e-07 prot_P00950 + pmet_r_0893 => 2-phospho-D-glyceric acid  (cytoplasm)
   Genes: GPM1

160. glyceraldehyde-3-phosphate dehydrogenase (No2)
   pmet_r_0486 + 9.57854e-06 prot_P00360 => 1,3-bisphospho-D-glycerate + H+ + NADH  (cytoplasm)
   Genes: TDH1

161. glyceraldehyde-3-phosphate dehydrogenase (No3)
   pmet_r_0486 + 1.66334e-05 prot_P00358 => 1,3-bisphospho-D-glycerate + H+ + NADH  (cytoplasm)
   Genes: TDH2

162. phosphofructokinase (No2)
   pmet_r_0886 + 4.3268e-07 prot_P16862 + 4.3268e-07 prot_P16861 => ADP + D-fructose 1,6-bisphosphate + H+  (cytoplasm)
   Genes: PFK1 and PFK2

163. hexokinase (D-fructose:ATP) (No2)
   pmet_r_0533 + 1.0138e-06 prot_P04806 => ADP + D-fructose 6-phosphate + H+  (cytoplasm)
   Genes: HXK1

164. hexokinase (D-fructose:ATP) (No3)
   pmet_r_0533 + 2.1924e-06 prot_P04807 => ADP + D-fructose 6-phosphate + H+  (cytoplasm)
   Genes: HXK2

165. hexokinase (D-glucose:ATP) (arm)
   ATP + D-glucose => pmet_r_0534  (cytoplasm)
   Genes: NGK1 or GLK1 or HXK1 or HXK2 or EMI2

166. hexokinase (D-glucose:ATP) (No1)
   0.00016633 prot_Q06204 + pmet_r_0534 => ADP + D-glucose 6-phosphate + H+  (cytoplasm)
   Genes: NGK1

167. hexokinase (D-glucose:ATP) (No2)
   pmet_r_0534 + 1.0138e-06 prot_P17709 => ADP + D-glucose 6-phosphate + H+  (cytoplasm)
   Genes: GLK1

168. hexokinase (D-glucose:ATP) (No3)
   1.0138e-06 prot_P04806 + pmet_r_0534 => ADP + D-glucose 6-phosphate + H+  (cytoplasm)
   Genes: HXK1

169. hexokinase (D-glucose:ATP) (No4)
   2.1924e-06 prot_P04807 + pmet_r_0534 => ADP + D-glucose 6-phosphate + H+  (cytoplasm)
   Genes: HXK2

170. hexokinase (D-glucose:ATP) (No5)
   pmet_r_0534 + 1.8618e-07 prot_Q04409 => ADP + D-glucose 6-phosphate + H+  (cytoplasm)
   Genes: EMI2

171. hexokinase (D-mannose:ATP) (arm)
   ATP + D-mannose => pmet_r_0535  (cytoplasm)
   Genes: NGK1 or HXK1 or HXK2

172. hexokinase (D-mannose:ATP) (No1)
   4.4587e-06 prot_Q06204 + pmet_r_0535 => ADP + D-mannose 6-phosphate + H+  (cytoplasm)
   Genes: NGK1

173. hexokinase (D-mannose:ATP) (No2)
   1.0138e-06 prot_P04806 + pmet_r_0535 => ADP + D-mannose 6-phosphate + H+  (cytoplasm)
   Genes: HXK1

174. hexokinase (D-mannose:ATP) (No3)
   2.1924e-06 prot_P04807 + pmet_r_0535 => ADP + D-mannose 6-phosphate + H+  (cytoplasm)
   Genes: HXK2

175. indole-3-pyruvate decarboxylase (arm)
   H+ + indole-3-pyruvate => pmet_r_0567  (cytoplasm)
   Genes: PDC6 or PDC1 or PDC5

176. indole-3-pyruvate decarboxylase (No1)
   4.4803e-06 prot_P26263 + pmet_r_0567 => CO2 + indol-3-ylacetaldehyde  (cytoplasm)
   Genes: PDC6

177. aldehyde dehydrogenase (tryptophol, NAD) (arm)
   H+ + indol-3-ylacetaldehyde + NADH => pmet_r_0186  (cytoplasm)
   Genes: ADH5 or SFA1 or ADH1

178. aldehyde dehydrogenase (tryptophol, NAD) (No1)
   3.1281e-05 prot_P38113 + pmet_r_0186 => NAD + tryptophol  (cytoplasm)
   Genes: ADH5

179. aldehyde dehydrogenase (tryptophol, NAD) (No2)
   8.0515e-06 prot_P32771 + pmet_r_0186 => NAD + tryptophol  (cytoplasm)
   Genes: SFA1

180. aldehyde dehydrogenase (tryptophol, NAD) (No3)
   3.0864e-07 prot_P00330 + pmet_r_0186 => NAD + tryptophol  (cytoplasm)
   Genes: ADH1

181. indole-3-pyruvate decarboxylase (No2)
   1.91571e-06 prot_P06169 + pmet_r_0567 => CO2 + indol-3-ylacetaldehyde  (cytoplasm)
   Genes: PDC1

182. indole-3-pyruvate decarboxylase (No3)
   4.4803e-06 prot_P16467 + pmet_r_0567 => CO2 + indol-3-ylacetaldehyde  (cytoplasm)
   Genes: PDC5

183. phosphoenolpyruvate carboxykinase (No1)
   ATP + oxaloacetate + 4.4803e-06 prot_P10963 => ADP + CO2 + phosphoenolpyruvate  (cytoplasm)
   Genes: PCK1

184. pyruvate dehydrogenase (No1)
   CoA [mitochondrion] + NAD [mitochondrion] + pyruvate [mitochondrion] + 3.9739e-06 prot_P09624 [cytoplasm] + 3.9739e-06 prot_P12695 [cytoplasm] + 3.9739e-06 prot_P16387 [cytoplasm] + 3.9739e-06 prot_P16451 [cytoplasm] + 3.9739e-06 prot_P32473 [cytoplasm] => acetyl-CoA [mitochondrion] + CO2 [mitochondrion] + NADH [mitochondrion]
   Genes: PDB1 and PDA1 and LPD1 and PDX1 and LAT1

185. tetrahydrofolate aminomethyltransferase (No1)
   5,10-methenyl-THF [mitochondrion] + H2O [mitochondrion] + 1.6898e-07 prot_P09624 [cytoplasm] + 1.6898e-07 prot_P39726 [cytoplasm] + 1.6898e-07 prot_P48015 [cytoplasm] + 1.6898e-07 prot_P49095 [cytoplasm] => 5-formyltetrahydrofolic acid [mitochondrion] + H+ [mitochondrion]
   Genes: GCV3 and GCV1 and LPD1 and GCV2

186. aldehyde dehydrogenase (1-propanol, NAD) (arm)
   H+ + NADH + propanal => pmet_r_4653  (mitochondrion)
   Genes: ADH4 or ADH3

187. aldehyde dehydrogenase (1-propanol, NAD) (No1)
   3.0864e-07 prot_P10127 [cytoplasm] + pmet_r_4653 [mitochondrion] => NAD [mitochondrion] + propanol [mitochondrion]
   Genes: ADH4

188. aldehyde dehydrogenase (1-propanol, NAD) (No2)
   0.00038052 prot_P07246 [cytoplasm] + pmet_r_4653 [mitochondrion] => NAD [mitochondrion] + propanol [mitochondrion]
   Genes: ADH3

189. aldehyde dehydrogenase (methionol, NAD) (arm)
   H+ + NADH + methional => pmet_r_4661  (cytoplasm)
   Genes: ADH5 or SFA1 or ADH1

190. aldehyde dehydrogenase (methionol, NAD) (No1)
   3.1281e-05 prot_P38113 + pmet_r_4661 => NAD + methionol  (cytoplasm)
   Genes: ADH5

191. aldehyde dehydrogenase (methionol, NAD) (No2)
   8.0515e-06 prot_P32771 + pmet_r_4661 => NAD + methionol  (cytoplasm)
   Genes: SFA1

192. aldehyde dehydrogenase (methionol, NAD) (No3)
   3.0864e-07 prot_P00330 + pmet_r_4661 => NAD + methionol  (cytoplasm)
   Genes: ADH1

193. aldehyde dehydrogenase (methionol, NAD) (arm)
   H+ + NADH + methional => pmet_r_4662  (mitochondrion)
   Genes: ADH4 or ADH3

194. aldehyde dehydrogenase (methionol, NAD) (No1)
   3.0864e-07 prot_P10127 [cytoplasm] + pmet_r_4662 [mitochondrion] => NAD [mitochondrion] + methionol [mitochondrion]
   Genes: ADH4

195. aldehyde dehydrogenase (methionol, NAD) (No2)
   3.1281e-05 prot_P07246 [cytoplasm] + pmet_r_4662 [mitochondrion] => NAD [mitochondrion] + methionol [mitochondrion]
   Genes: ADH3

196. aldehyde dehydrogenase (methionol, NADP) (arm)
   H+ + NADPH + methional => pmet_r_4663  (cytoplasm)
   Genes: ADH7 or YPR1 or ADH6

197. aldehyde dehydrogenase (methionol, NADP) (No1)
   4.2735e-05 prot_P25377 + pmet_r_4663 => NADP(+) + methionol  (cytoplasm)
   Genes: ADH7

198. aldehyde dehydrogenase (methionol, NADP) (No2)
   2.3641e-06 prot_Q12458 + pmet_r_4663 => NADP(+) + methionol  (cytoplasm)
   Genes: YPR1

199. aldehyde dehydrogenase (methionol, NADP) (No3)
   3.0864e-07 prot_Q04894 + pmet_r_4663 => NADP(+) + methionol  (cytoplasm)
   Genes: ADH6

200. aldehyde dehydrogenase (tyrosol, NAD) (arm)
   H+ + NADH + (4-hydroxyphenyl)acetaldehyde => pmet_r_4670  (cytoplasm)
   Genes: ADH5 or SFA1 or ADH1

201. aldehyde dehydrogenase (tyrosol, NAD) (No1)
   3.1281e-05 prot_P38113 + pmet_r_4670 => NAD + tyrosol  (cytoplasm)
   Genes: ADH5

202. aldehyde dehydrogenase (tyrosol, NAD) (No2)
   8.0515e-06 prot_P32771 + pmet_r_4670 => NAD + tyrosol  (cytoplasm)
   Genes: SFA1

203. aldehyde dehydrogenase (tyrosol, NAD) (No3)
   3.0864e-07 prot_P00330 + pmet_r_4670 => NAD + tyrosol  (cytoplasm)
   Genes: ADH1

204. aldehyde dehydrogenase (tyrosol, NAD) (arm)
   H+ + NADH + (4-hydroxyphenyl)acetaldehyde => pmet_r_4671  (mitochondrion)
   Genes: ADH4 or ADH3

205. aldehyde dehydrogenase (tyrosol, NAD) (No1)
   3.0864e-07 prot_P10127 [cytoplasm] + pmet_r_4671 [mitochondrion] => NAD [mitochondrion] + tyrosol [mitochondrion]
   Genes: ADH4

206. aldehyde dehydrogenase (tyrosol, NAD) (No2)
   3.1281e-05 prot_P07246 [cytoplasm] + pmet_r_4671 [mitochondrion] => NAD [mitochondrion] + tyrosol [mitochondrion]
   Genes: ADH3

207. aldehyde dehydrogenase (tyrosol, NADP) (arm)
   H+ + NADPH + (4-hydroxyphenyl)acetaldehyde => pmet_r_4672  (cytoplasm)
   Genes: ADH7 or YPR1 or ADH6

208. aldehyde dehydrogenase (tyrosol, NADP) (No1)
   4.2735e-05 prot_P25377 + pmet_r_4672 => NADP(+) + tyrosol  (cytoplasm)
   Genes: ADH7

209. aldehyde dehydrogenase (tyrosol, NADP) (No2)
   2.3641e-06 prot_Q12458 + pmet_r_4672 => NADP(+) + tyrosol  (cytoplasm)
   Genes: YPR1

210. aldehyde dehydrogenase (tyrosol, NADP) (No3)
   3.0864e-07 prot_Q04894 + pmet_r_4672 => NADP(+) + tyrosol  (cytoplasm)
   Genes: ADH6

211. glycine-cleavage complex (lipoamide) (No1)
   H+ [mitochondrion] + L-glycine [mitochondrion] + lipoamide [mitochondrion] + 4.2801e-07 prot_P09624 [cytoplasm] + 4.2801e-07 prot_P39726 [cytoplasm] + 4.2801e-07 prot_P48015 [cytoplasm] + 4.2801e-07 prot_P49095 [cytoplasm] => CO2 [mitochondrion] + S(8)-aminomethyldihydrolipoamide [mitochondrion]
   Genes: GCV3 and GCV1 and LPD1 and GCV2

212. glycine-cleavage system (lipoamide) (No1)
   S(8)-aminomethyldihydrolipoamide [mitochondrion] + THF [mitochondrion] + 1.6898e-07 prot_P09624 [cytoplasm] + 1.6898e-07 prot_P39726 [cytoplasm] + 1.6898e-07 prot_P48015 [cytoplasm] + 1.6898e-07 prot_P49095 [cytoplasm] => 5,10-methylenetetrahydrofolate [mitochondrion] + ammonium [mitochondrion] + dihydrolipoamide [mitochondrion]
   Genes: GCV3 and GCV1 and LPD1 and GCV2

213. glycine-cleavage complex (lipoamide) (arm)
   dihydrolipoamide + NAD => pmet_r_0505  (mitochondrion)
   Genes: (GCV3 and GCV1 and LPD1 and GCV2) or (KGD2 and LPD1 and KGD1)

214. glycine-cleavage complex (lipoamide) (No1)
   3.0899e-07 prot_P09624 [cytoplasm] + 3.0899e-07 prot_P39726 [cytoplasm] + 3.0899e-07 prot_P48015 [cytoplasm] + 3.0899e-07 prot_P49095 [cytoplasm] + pmet_r_0505 [mitochondrion] => H+ [mitochondrion] + lipoamide [mitochondrion] + NADH [mitochondrion]
   Genes: GCV3 and GCV1 and LPD1 and GCV2

215. oxoglutarate dehydrogenase (lipoamide) (No1)
   2-oxoglutarate [mitochondrion] + H+ [mitochondrion] + lipoamide [mitochondrion] + 9.992e-06 prot_P09624 [cytoplasm] + 9.992e-06 prot_P19262 [cytoplasm] + 9.992e-06 prot_P20967 [cytoplasm] => CO2 [mitochondrion] + S(8)-succinyldihydrolipoamide [mitochondrion]
   Genes: KGD2 and LPD1 and KGD1

216. oxoglutarate dehydrogenase (dihydrolipoamide S-succinyltransferase) (No1)
   CoA [mitochondrion] + S(8)-succinyldihydrolipoamide [mitochondrion] + 9.992e-06 prot_P09624 [cytoplasm] + 9.992e-06 prot_P19262 [cytoplasm] + 9.992e-06 prot_P20967 [cytoplasm] => dihydrolipoamide [mitochondrion] + succinyl-CoA [mitochondrion]
   Genes: KGD2 and LPD1 and KGD1

217. glycine-cleavage complex (lipoamide) (No2)
   9.992e-06 prot_P09624 [cytoplasm] + pmet_r_0505 [mitochondrion] + 9.992e-06 prot_P19262 [cytoplasm] + 9.992e-06 prot_P20967 [cytoplasm] => H+ [mitochondrion] + lipoamide [mitochondrion] + NADH [mitochondrion]
   Genes: KGD2 and LPD1 and KGD1

218. glycine-cleavage complex (lipoylprotein) (No1)
   L-glycine [mitochondrion] + lipoylprotein [mitochondrion] + 1.6898e-07 prot_P09624 [cytoplasm] + 1.6898e-07 prot_P39726 [cytoplasm] + 1.6898e-07 prot_P48015 [cytoplasm] + 1.6898e-07 prot_P49095 [cytoplasm] => CO2 [mitochondrion] + S(8)-aminomethyldihydrolipoylprotein [mitochondrion]
   Genes: GCV3 and GCV1 and LPD1 and GCV2

219. glycine-cleavage complex (lipoylprotein) (No1)
   H+ [mitochondrion] + S(8)-aminomethyldihydrolipoylprotein [mitochondrion] + THF [mitochondrion] + 1.6898e-07 prot_P09624 [cytoplasm] + 1.6898e-07 prot_P39726 [cytoplasm] + 1.6898e-07 prot_P48015 [cytoplasm] + 1.6898e-07 prot_P49095 [cytoplasm] => 5,10-methylenetetrahydrofolate [mitochondrion] + ammonium [mitochondrion] + dihydrolipoylprotein [mitochondrion]
   Genes: GCV3 and GCV1 and LPD1 and GCV2

220. glycine-cleavage complex (lipoylprotein) (No1)
   dihydrolipoylprotein [mitochondrion] + NAD [mitochondrion] + 1.6898e-07 prot_P09624 [cytoplasm] + 1.6898e-07 prot_P39726 [cytoplasm] + 1.6898e-07 prot_P48015 [cytoplasm] + 1.6898e-07 prot_P49095 [cytoplasm] => H+ [mitochondrion] + lipoylprotein [mitochondrion] + NADH [mitochondrion]
   Genes: GCV3 and GCV1 and LPD1 and GCV2

221. phosphopentomutase (arm)
   alpha-D-ribose 1-phosphate(2-) => pmet_r_0907  (cytoplasm)
   Genes: PGM1 or PGM2 or PRM15

222. phosphopentomutase (No1)
   1.292e-06 prot_P33401 + pmet_r_0907 => ribose-5-phosphate  (cytoplasm)
   Genes: PGM1

223. phosphopentomutase (reversible) (arm)
   ribose-5-phosphate => pmet_r_0907_REV  (cytoplasm)
   Genes: PGM1 or PGM2 or PRM15

224. phosphopentomutase (reversible) (No1)
   1.292e-06 prot_P33401 + pmet_r_0907_REV => alpha-D-ribose 1-phosphate(2-)  (cytoplasm)
   Genes: PGM1

225. phosphopentomutase (reversible) (No2)
   1.292e-06 prot_P37012 + pmet_r_0907_REV => alpha-D-ribose 1-phosphate(2-)  (cytoplasm)
   Genes: PGM2

226. phosphopentomutase (reversible) (No3)
   1.6057e-06 prot_Q03262 + pmet_r_0907_REV => alpha-D-ribose 1-phosphate(2-)  (cytoplasm)
   Genes: PRM15

227. phosphopentomutase (No2)
   1.292e-06 prot_P37012 + pmet_r_0907 => ribose-5-phosphate  (cytoplasm)
   Genes: PGM2

228. phosphopentomutase (No3)
   pmet_r_0907 + 1.6057e-06 prot_Q03262 => ribose-5-phosphate  (cytoplasm)
   Genes: PRM15

229. UDPglucose 4-epimerase (No1)
   UDP-D-glucose + 6.8083e-06 prot_P04397 => UDP-D-galactose  (cytoplasm)
   Genes: GAL10

230. UDPglucose 4-epimerase (reversible) (No1)
   UDP-D-galactose + 6.8083e-06 prot_P04397 => UDP-D-glucose  (cytoplasm)
   Genes: GAL10

231. aldehyde dehydrogenase (1-propanol, NAD) (arm)
   H+ + NADH + propanal => pmet_r_4652  (cytoplasm)
   Genes: ADH5 or SFA1 or ADH1

232. aldehyde dehydrogenase (1-propanol, NAD) (No1)
   0.00038052 prot_P38113 + pmet_r_4652 => NAD + propanol  (cytoplasm)
   Genes: ADH5

233. aldehyde dehydrogenase (1-propanol, NAD) (No2)
   3.3069e-06 prot_P32771 + pmet_r_4652 => NAD + propanol  (cytoplasm)
   Genes: SFA1

234. aldehyde dehydrogenase (1-propanol, NAD) (No3)
   3.0864e-07 prot_P00330 + pmet_r_4652 => NAD + propanol  (cytoplasm)
   Genes: ADH1

235. aldehyde dehydrogenase (1-propanol, NADP) (arm)
   H+ + NADPH + propanal => pmet_r_4654  (cytoplasm)
   Genes: ADH7 or YPR1 or ADH6

236. aldehyde dehydrogenase (1-propanol, NADP) (No1)
   4.2735e-05 prot_P25377 + pmet_r_4654 => NADP(+) + propanol  (cytoplasm)
   Genes: ADH7

237. aldehyde dehydrogenase (1-propanol, NADP) (No2)
   2.3641e-06 prot_Q12458 + pmet_r_4654 => NADP(+) + propanol  (cytoplasm)
   Genes: YPR1

238. aldehyde dehydrogenase (1-propanol, NADP) (No3)
   3.0864e-07 prot_Q04894 + pmet_r_4654 => NADP(+) + propanol  (cytoplasm)
   Genes: ADH6

239. aldehyde dehydrogenase (arm)
   H2O + NAD + propanal => pmet_r_4678  (cytoplasm)
   Genes: ALD2 or ALD3 or ALD4

240. aldehyde dehydrogenase (No1)
   8.7627e-06 prot_P47771 + pmet_r_4678 => H+ + NADH + propionate  (cytoplasm)
   Genes: ALD2

241. aldehyde dehydrogenase (reversible) (arm)
   H+ + NADH + propionate => pmet_r_4678_REV  (cytoplasm)
   Genes: ALD2 or ALD3 or ALD4

242. aldehyde dehydrogenase (reversible) (No1)
   8.7627e-06 prot_P47771 + pmet_r_4678_REV => H2O + NAD + propanal  (cytoplasm)
   Genes: ALD2

243. aldehyde dehydrogenase (reversible) (No2)
   1.1574e-06 prot_P54114 + pmet_r_4678_REV => H2O + NAD + propanal  (cytoplasm)
   Genes: ALD3

244. aldehyde dehydrogenase (reversible) (No3)
   3.9085e-06 prot_P46367 + pmet_r_4678_REV => H2O + NAD + propanal  (cytoplasm)
   Genes: ALD4

245. aldehyde dehydrogenase (No2)
   1.41e-05 prot_P54114 + pmet_r_4678 => H+ + NADH + propionate  (cytoplasm)
   Genes: ALD3

246. aldehyde dehydrogenase (No3)
   3.9085e-06 prot_P46367 + pmet_r_4678 => H+ + NADH + propionate  (cytoplasm)
   Genes: ALD4

Subsystem: Gluconeogenesis